Ubiquinone biosynthesis in Phenylobacterium haematophilum

Class: Cofactor biosynthesis. Proteins placed by automatic annotation (unreviewed entries).

Member: 4-hydroxybenzoate polyprenyltransferase (EC 2.5.1.39). Genes: ubiA (GGQ61_001272, A0A839ZVP5), ubiA (GGQ61_001963, A0A839ZY07)
  all-trans-octaprenyl diphosphate + 4-hydroxybenzoate = 4-hydroxy-3-(all-trans-octaprenyl)benzoate + diphosphate [RHEA:27782]
Member: 2-methoxy-6-polyprenyl-1,4-benzoquinol methylase (EC 2.1.1.201); demethylmenaquinone methyltransferase (EC 2.1.1.163). Genes: ubiE (GGQ61_004443, A0A840A7V4)
  a 2-methoxy-6-(all-trans-polyprenyl)benzene-1,4-diol + S-adenosyl-L-methionine = a 5-methoxy-2-methyl-3-(all-trans-polyprenyl)benzene-1,4-diol + S-adenosyl-L-homocysteine + H(+) [RHEA:28286]
  a 2-demethylmenaquinol + S-adenosyl-L-methionine = a menaquinol + S-adenosyl-L-homocysteine + H(+) [RHEA:42640]
Member: 3-demethylubiquinol 3-O-methyltransferase (EC 2.1.1.64); 2-polyprenyl-6-hydroxyphenol methylase (EC 2.1.1.222). Genes: ubiG (GGQ61_002546, A0A840A096)
  a 3-demethylubiquinol + S-adenosyl-L-methionine = a ubiquinol + S-adenosyl-L-homocysteine + H(+) [RHEA:44380]
  a 3-(all-trans-polyprenyl)benzene-1,2-diol + S-adenosyl-L-methionine = a 2-methoxy-6-(all-trans-polyprenyl)phenol + S-adenosyl-L-homocysteine + H(+) [RHEA:31411]
Member: 3-demethoxyubiquinol 3-hydroxylase (EC 1.14.99.60). Genes: coq7 (GGQ61_002136, A0A840A0C5)
  a 5-methoxy-2-methyl-3-(all-trans-polyprenyl)benzene-1,4-diol + AH2 + O2 = a 3-demethylubiquinol + A + H2O [RHEA:50908]
Other members. Genes: GGQ61_003496 (A0A840A5D2), GGQ61_004444 (A0A840A8B3)
